Acarbose and validamycin biosynthesis - Acinetobacter chinensis
KEGG pathway achi00525
Organism: Acinetobacter chinensis (Prokaryotes > Bacteria > other Gammaproteobacteria > Acinetobacter)
The steps and any description are KEGG's general ones. This genome's genes are matched to them by orthology.
Class: Metabolism > Biosynthesis of other secondary metabolites

[Reactions]
- D-Glucose 1-phosphate => dTDP-glucose. dTTP + D-Glucose 1-phosphate <=> Diphosphate + dTDP-glucose (R02328, EC 2.7.7.24). Catalysed by glucose-1-phosphate thymidylyltransferase: rfbA (CDG60_03805).
- dTDP-glucose => dTDP-4-oxo-6-deoxy-D-glucose. dTDP-glucose <=> dTDP-4-oxo-6-deoxy-D-glucose + H2O (R06513, EC 4.2.1.46). Catalysed by dTDP-glucose 4,6-dehydratase: rfbB (CDG60_03800).
